# Rala
Organism: Mus musculus (translated from human by orthology)
Evidence: text mining, prediction, high-throughput screens or automatic expansion of pathway diagrams; not curated as such by hand
Identifier: P63321
Protein name: Ras-related protein Ral-A

Text-mined or predicted regulation:
- Transcription factors without a cited paper, each regulates transcription of Rala: Cebpa, E2f1, E2f4, Egr1, Esr1, Ets1, Gata2, Hnf4a, Mitf, Prdm14, Spi1, Tal1, Tfap2c, Vdr [PAZAR, DoRothEA confidence D]; Esr2, Rfx5 [ReMap, DoRothEA confidence D]; Stat1 [ARACNe-GTEx, PAZAR, DoRothEA confidence D]
- Phosphorylation at Ser183 by Aurka [Sparser; PMID 30995277]
- Phosphorylation at Ser194 by Rala [Sparser; PMID 20940393]